A KEGG organism pathway
Organism: Desulfotomaculum nigrificans (Prokaryotes > Bacteria > Clostridia > Desulfotomaculum)
Projected from a reference pathway through KEGG orthologs, so not all of it need apply to this organism.
Only part of this genome's gene assignments is listed here.

Interactions and regulation (reference wiring, genes placed by orthology):
- Desca_1832 [cheA] activates Desca_1831 [cheB] by phosphorylation.
- Desca_1831 [cheB] activates and inhibits Desca_1273 [mcp] by demethylation.
- Desca_1273 [mcp] activates Desca_1832 [cheA].
- Desca_1775 [cheD] activates Desca_1273 [mcp].
- Desca_1774 [cheR] activates and inhibits Desca_1273 [mcp] by methylation.
- D-Ribose activates Desca_1906 [rbsB].

Genes:
- Desca_1774: MCP methyltransferase, CheR-type [K00575; EC 2.1.1.80]
- Desca_1835: MotA/TolQ/ExbB proton channel [K02556]
- Desca_1834: OmpA/MotB domain protein [K02557]
- Desca_1273: methyl-accepting chemotaxis sensory transducer [K03406]
- Desca_1832: CheA signal transduction histidine kinase [K03407; EC 2.7.13.3]
- Desca_1775: CheD [K03411; EC 3.5.1.44]
- Desca_1831: response regulator receiver modulated CheB methylesterase [K03412; EC 3.1.1.61, 3.5.1.44]
- Desca_1906: periplasmic binding protein/LacI transcriptional regulator [K10439]

Name of this pathway: Bacterial chemotaxis - Desulfotomaculum nigrificans
KEGG pathway dca02030
Class: Cellular Processes > Cell motility

Chemotaxis is the process by which cells sense chemical gradients in their environment and then move towards more favorable conditions. In chemotaxis, events at the receptors control autophosphorylation of the CheA histidine kinase, and the phosphohistidine is the substrate for the response regulator CheY, which catalyzes the transfer of the phosphoryl group to a conserved aspartate. The resulting CheY-P can interact with the switch mechanism in the motor. This interaction causes a change in behavior, such as in direction or speed of rotation of flagella.
